PpGpp biosynthesis in Mycolicibacterium diernhoferi

Class: Purine metabolism. Proteins placed by automatic annotation (unreviewed entries).

Sub-pathway: ppGpp from GTP
Step 1 of 2: GTP diphosphokinase (EC 2.7.6.5). Genes: CRI78_08925 (A0A1Q4HIP6)
  GTP + ATP = guanosine 3'-diphosphate 5'-triphosphate + AMP [RHEA:22088]
